Sec pathway in Paracholeplasma brassicae O502

Genome GCF_000967915.1 (Mycoplasmota); 6 of 9 orthologous groups present.

- SecA, Preprotein translocase subunit SecA (COG0653): BN853_RS03175 (WP_030004502.1, 829 aa)
- SecE, Preprotein translocase subunit SecE (COG0690): BN853_RS01540 (WP_030004181.1, 135 aa)
- SecY, Preprotein translocase subunit SecY (COG0201): BN853_RS01315 (WP_030004137.1, 433 aa)
- Srp, Signal recognition particle GTPase Srp/Ffh (COG0541): BN853_RS03265 (WP_030004520.1, 467 aa)
- FtsY, Signal recognition particle GTPase FtsY (COG0552): BN853_RS03255 (WP_030004518.1, 321 aa)
- YidC, Membrane protein insertase Oxa1/YidC/SpoIIIJ (COG0706): BN853_RS08705 (WP_052591410.1, 296 aa)
Not found in this genome: SecB (COG1952), SecG (COG1314), Oxa1 (COG1422)
